Gut microbiome atlas model msp_1601: D-Glutamine and D-glutamate metabolism
Organism: unclassified Clostridium (metagenomic species pangenome msp_1601)
3 reactions.
The model file names no subsystems; reactions are grouped by the subsystem or pathway that their identifiers have in BiGG, VMH, KEGG or MetaCyc, so a group may be only a fragment of its pathway.

reaction | equation | compartment | EC | gene rule | PMID
L-Glutamate racemase | L-Glutamate ⇌ D-Glutamate | cytosol | 5.1.1.3 | - | -
UDP-N-acetylmuramoyl-L-alanine:D-glutamate ligase(ADP-forming) | ATP + D-Glutamate + UDP-N-acetylmuramoyl-L-alanine → ADP + Phosphate + H+ + UDP-N-acetylmuramoyl-L-alanyl-D-glutamate | cytosol | 6.3.2.9 | - | -
UDP-N-acetylmuramate:L-alanine ligase (ADP-forming) | ATP + L-Alanine + UDP-MurNAc → ADP + Phosphate + H+ + UDP-N-acetylmuramoyl-L-alanine | cytosol | 6.3.2.8 | - | -